Tricarboxylic acid cycle in Stercorarius parasiticus

Class: Carbohydrate metabolism. Proteins placed by automatic annotation (unreviewed entries).

Sub-pathway: isocitrate from oxaloacetate
Step 2 of 2: aconitate hydratase (EC 4.2.1.3). Genes: Aco2 (STEPAR_R09281, A0A7K9FKV6)
  citrate = D-threo-isocitrate [RHEA:10336]

Sub-pathway: succinate from succinyl-CoA (ligase route)
Step 1 of 1: succinate--CoA ligase (ADP-forming) (EC 6.2.1.5). Genes: Sucla2 (STEPAR_R05454, A0A7K9FXD6)
  succinate + ATP + CoA = succinyl-CoA + ADP + phosphate [RHEA:17661]
Step 1 of 1: succinate--CoA ligase (GDP-forming) (EC 6.2.1.4). Genes: Suclg2 (STEPAR_R00234, A0A7K9F639)
  GTP + succinate + CoA = succinyl-CoA + GDP + phosphate [RHEA:22120]

Sub-pathway: fumarate from succinate (eukaryal route)
Step 1 of 1: succinate dehydrogenase (EC 1.3.5.1). Genes: Sdhb (STEPAR_R14144, A0A7K9FD07)
  a quinone + succinate = fumarate + a quinol [RHEA:40523]

Sub-pathway: (S)-malate from fumarate
Step 1 of 1: fumarate hydratase (EC 4.2.1.2). Genes: Fh (STEPAR_R07974, A0A7K9F773)
  (S)-malate = fumarate + H2O [RHEA:12460]
